Pathway: Pentose phosphate pathway - Peterkaempfera podocarpi
KEGG pathway ppod00030
Organism: Peterkaempfera podocarpi (Prokaryotes > Bacteria > Actinomycetota > Peterkaempfera)
Projected from a reference pathway through KEGG orthologs, so not all of it need apply to this organism.
Only part of this genome's gene assignments is listed here.
Class: Metabolism > Carbohydrate metabolism

[Pentose phosphate pathway (Pentose phosphate cycle) (module M00004, partly present)]
1) beta-D-Glucose 6-phosphate => D-Glucono-1,5-lactone 6-phosphate. Reaction R02736 or R10907.
2) D-Glucono-1,5-lactone 6-phosphate => 6-Phospho-D-gluconate. D-Glucono-1,5-lactone 6-phosphate + H2O <=> 6-Phospho-D-gluconate (R02035, EC 3.1.1.31). Catalysed by 6-phosphogluconolactonase: pgl (AB0761_11715).
3) 6-Phospho-D-gluconate => D-Ribulose 5-phosphate. 6-Phospho-D-gluconate + NADP+ <=> D-Ribulose 5-phosphate + CO2 + NADPH + H+ (R01528, EC 1.1.1.44). Catalysed by 6-phosphogluconate dehydrogenase: gnd (AB0761_19550), gndA (AB0761_31580). Alternatively: 6-Phospho-D-gluconate + NAD+ <=> D-Ribulose 5-phosphate + CO2 + NADH + H+ (R10221, EC 1.1.1.343). Catalysed by 6-phosphogluconate dehydrogenase: gnd, gndA.
4) D-Ribulose 5-phosphate <=> D-Xylulose 5-phosphate (R01529, EC 5.1.3.1). Catalysed by ribulose-phosphate 3-epimerase: rpe (AB0761_07635).
5) From the product of step 3: D-Ribulose 5-phosphate <=> D-Ribose 5-phosphate. Reaction R01056.
6) D-Ribose 5-phosphate + D-Xylulose 5-phosphate <=> Sedoheptulose 7-phosphate + D-Glyceraldehyde 3-phosphate. Reaction R01641.
7) Sedoheptulose 7-phosphate + D-Glyceraldehyde 3-phosphate <=> D-Erythrose 4-phosphate + D-Fructose 6-phosphate (R08575, EC 2.2.1.2). Catalysed by transaldolase: tal (AB0761_11700).
8) D-Erythrose 4-phosphate + D-Xylulose 5-phosphate <=> D-Fructose 6-phosphate + D-Glyceraldehyde 3-phosphate. Reaction R01067.
9) D-Fructose 6-phosphate <=> alpha-D-Glucose 6-phosphate. alpha-D-Glucose 6-phosphate <=> D-Fructose 6-phosphate (R13199, EC 5.3.1.9). Catalysed by glucose-6-phosphate isomerase: pgi (AB0761_11720).
10) alpha-D-Glucose 6-phosphate <=> beta-D-Glucose 6-phosphate (R02739, EC 5.3.1.9). Catalysed by glucose-6-phosphate isomerase: pgi.

[Further reactions]
- D-Gluconic acid => 2-Dehydro-3-deoxy-D-gluconate. D-Gluconic acid <=> 2-Dehydro-3-deoxy-D-gluconate + H2O (R01538, EC 4.2.1.140). Catalysed by gluconate/galactonate dehydratase: AB0761_28240.
- D-Fructose 1,6-bisphosphate => D-Fructose 6-phosphate. D-Fructose 1,6-bisphosphate + H2O <=> D-Fructose 6-phosphate + Orthophosphate (R00762, EC 3.1.3.11). Catalysed by fructose-1,6-bisphosphatase II: glpX (AB0761_15625).
- alpha-D-Glucose 6-phosphate <=> beta-D-Fructose 6-phosphate (R02740, EC 5.3.1.9). Catalysed by glucose-6-phosphate isomerase: pgi.
- D-Ribose <=> D-Ribose 5-phosphate. ATP + D-Ribose <=> ADP + D-Ribose 5-phosphate (R01051, EC 2.7.1.15). Catalysed by ribokinase: AB0761_36260.
- alpha-D-Ribose 1-phosphate <=> D-Ribose 5-phosphate (R01057, EC 5.4.2.2). Catalysed by phosphoglucomutase: pgm (AB0761_08910).
- 2-Deoxy-D-ribose 5-phosphate <=> D-Glyceraldehyde 3-phosphate. 2-Deoxy-D-ribose 5-phosphate <=> D-Glyceraldehyde 3-phosphate + Acetaldehyde (R01066, EC 4.1.2.4). Catalysed by deoxyribose-phosphate aldolase: deoC (AB0761_22960).
- Deoxyribose <=> 2-Deoxy-D-ribose 5-phosphate. 2-Deoxy-D-ribose 5-phosphate + ADP <=> Deoxyribose + ATP (R02750, EC 2.7.1.15). Catalysed by ribokinase: AB0761_36260.

[Modules complete in this genome]
- Pentose phosphate pathway, non-oxidative phase, fructose-6P => ribose-5P (M00007)
